Organism: Zoysia pacifica
Source: PlantRegMap

Genes with the motif in their promoter (685):
Zpz_sc00556.1.g00170.1.sm.mk, Zpz_sc00110.1.g00290.1.sm.mkhc, Zpz_sc01049.1.g00020.1.am.mk, Zpz_sc00889.1.g00040.1.am.mk, Zpz_sc00263.1.g00480.1.am.mk, Zpz_sc01006.1.g00110.1.am.mk, Zpz_sc03834.1.g00030.1.am.mk, Zpz_sc02469.1.g00050.1.sm.mk, Zpz_sc02072.1.g00120.1.am.mk, Zpz_sc00891.1.g00010.1.am.mk, Zpz_sc00055.1.g00120.1.am.mk, Zpz_sc01478.1.g00060.1.es.mkhc, Zpz_sc04723.1.g00010.1.am.mk, Zpz_sc01842.1.g00070.1.sm.mkhc, Zpz_sc00254.1.g00320.1.am.mk, Zpz_sc00150.1.g00190.1.am.mkhc, Zpz_sc00640.1.g00100.1.sm.mk, Zpz_sc00219.1.g00120.1.am.mk, Zpz_sc01083.1.g00090.1.sm.mk, Zpz_sc00209.1.g00200.1.sm.mk, Zpz_sc00447.1.g00140.1.sm.mk, Zpz_sc00695.1.g00280.1.am.mkhc, Zpz_sc00146.1.g00120.1.am.mk, Zpz_sc00623.1.g00010.1.am.mk, Zpz_sc00020.1.g01230.1.am.mk,
Zpz_sc00212.1.g00200.1.am.mk, Zpz_sc00514.1.g00110.1.sm.mk, Zpz_sc00180.1.g00280.1.am.mk, Zpz_sc00243.1.g00330.1.sm.mkhc, Zpz_sc03730.1.g00010.1.sm.mk, Zpz_sc00137.1.g00020.1.sm.mk, Zpz_sc00403.1.g00060.1.am.mk, Zpz_sc01740.1.g00010.1.am.mk, Zpz_sc00791.1.g00020.1.sm.mkhc, Zpz_sc03711.1.g00020.1.sm.mk, Zpz_sc00161.1.g00640.1.sm.mk, Zpz_sc00747.1.g00070.1.sm.mk, Zpz_sc00547.1.g00230.1.am.mk, Zpz_sc00021.1.g00670.1.sm.mkhc, Zpz_sc03017.1.g00030.1.am.mk, Zpz_sc00231.1.g00050.1.sm.mk, Zpz_sc00370.1.g00090.1.sm.mkhc, Zpz_sc00002.1.g00860.1.sm.mkhc, Zpz_sc04874.1.g00010.1.am.mk, Zpz_sc01103.1.g00180.1.am.mkhc, Zpz_sc00566.1.g00040.1.am.mk, Zpz_sc00103.1.g00060.1.sm.mk, Zpz_sc01014.1.g00040.1.am.mk, Zpz_sc01078.1.g00300.1.sm.mk, Zpz_sc03767.1.g00030.1.sm.mk,
Zpz_sc05023.1.g00020.1.am.mk, Zpz_sc01506.1.g00090.1.am.mk, Zpz_sc01045.1.g00220.1.am.mk, Zpz_sc01631.1.g00080.1.am.mk, Zpz_sc00135.1.g00230.1.sm.mk, Zpz_sc00397.1.g00200.1.sm.mkhc, Zpz_sc00921.1.g00050.1.am.mk, Zpz_sc00755.1.g00060.1.sm.mk, Zpz_sc00380.1.g00150.1.am.mkhc, Zpz_sc02219.1.g00030.1.sm.mkhc, Zpz_sc02781.1.g00010.1.am.mk, Zpz_sc00688.1.g00120.1.am.mk, Zpz_sc00051.1.g00020.1.sm.mk, Zpz_sc00027.1.g00700.1.sm.mk, Zpz_sc01543.1.g00120.1.sm.mkhc, Zpz_sc02499.1.g00030.1.sm.mkhc, Zpz_sc01056.1.g00190.1.sm.mk, Zpz_sc05251.1.g00020.1.am.mk, Zpz_sc00495.1.g00490.1.sm.mkhc, Zpz_sc03886.1.g00020.1.sm.mk, Zpz_sc00661.1.g00300.1.am.mk, Zpz_sc00135.1.g00210.1.am.mk, Zpz_sc05678.1.g00010.1.am.mk, Zpz_sc01834.1.g00020.1.am.mk, Zpz_sc04195.1.g00040.1.sm.mk,
Zpz_sc00932.1.g00020.1.am.mk, Zpz_sc03644.1.g00050.1.am.mk, Zpz_sc00497.1.g00230.1.sm.mkhc, Zpz_sc00556.1.g00010.1.am.mk, Zpz_sc00401.1.g00110.1.sm.mkhc, Zpz_sc02286.1.g00020.1.am.mk, Zpz_sc00501.1.g00200.1.am.mk, Zpz_sc03416.1.g00100.1.sm.mkhc, Zpz_sc04525.1.g00010.1.sm.mk, Zpz_sc02092.1.g00140.1.am.mk, Zpz_sc00106.1.g00130.1.am.mk, Zpz_sc06349.1.g00020.1.am.mk, Zpz_sc00022.1.g00330.1.am.mk, Zpz_sc00179.1.g00070.1.am.mk, Zpz_sc00544.1.g00190.1.sm.mk, Zpz_sc04414.1.g00020.1.am.mk, Zpz_sc01005.1.g00030.1.am.mk, Zpz_sc00153.1.g00210.1.am.mk, Zpz_sc01315.1.g00150.1.am.mk, Zpz_sc03727.1.g00020.1.sm.mk, Zpz_sc02369.1.g00020.1.am.mk, Zpz_sc01821.1.g00200.1.am.mk, Zpz_sc00123.1.g00150.1.am.mkhc, Zpz_sc00036.1.g00340.1.am.mk, Zpz_sc01543.1.g00130.1.am.mk,
Zpz_sc00011.1.g00290.1.sm.mkhc, Zpz_sc00527.1.g00430.1.am.mk, Zpz_sc00097.1.g00260.1.am.mk, Zpz_sc01168.1.g00170.1.am.mk, Zpz_sc03052.1.g00020.1.sm.mkhc, Zpz_sc00998.1.g00260.1.sm.mk, Zpz_sc04979.1.g00030.1.am.mk, Zpz_sc00427.1.g00030.1.am.mk, Zpz_sc00015.1.g00800.1.am.mk, Zpz_sc01118.1.g00110.1.am.mkhc, Zpz_sc01113.1.g00040.1.am.mk, Zpz_sc01778.1.g00090.1.am.mk, Zpz_sc00660.1.g00300.1.sm.mk, Zpz_sc00529.1.g00280.1.am.mk, Zpz_sc02976.1.g00030.1.am.mk, Zpz_sc02251.1.g00020.1.am.mk, Zpz_sc01894.1.g00140.1.am.mk, Zpz_sc01467.1.g00150.1.am.mk, Zpz_sc01829.1.g00010.1.am.mk, Zpz_sc03668.1.g00040.1.am.mkhc, Zpz_sc03475.1.g00040.1.sm.mkhc, Zpz_sc00532.1.g00290.1.es.mkhc, Zpz_sc00231.1.g00080.1.am.mk, Zpz_sc00359.1.g00180.1.am.mk, Zpz_sc00858.1.g00240.1.am.mk,
Zpz_sc03130.1.g00050.1.am.mk, Zpz_sc00184.1.g00120.1.am.mk, Zpz_sc01393.1.g00090.1.am.mk, Zpz_sc02345.1.g00050.1.sm.mkhc, Zpz_sc00857.1.g00060.1.am.mk, Zpz_sc02008.1.g00030.1.am.mk, Zpz_sc01294.1.g00190.1.am.mk, Zpz_sc00007.1.g00250.1.sm.mkhc, Zpz_sc00766.1.g00080.1.am.mk, Zpz_sc02412.1.g00040.1.am.mk, Zpz_sc01056.1.g00180.1.sm.mkhc, Zpz_sc00372.1.g00350.1.sm.mk, Zpz_sc00501.1.g00230.1.am.mk, Zpz_sc00250.1.g00080.1.am.mk, Zpz_sc00896.1.g00170.1.sm.mkhc, Zpz_sc01603.1.g00110.1.am.mk, Zpz_sc00165.1.g00150.1.am.mk, Zpz_sc00474.1.g00020.1.sm.mk, Zpz_sc03821.1.g00020.1.am.mk, Zpz_sc01085.1.g00130.1.am.mk, Zpz_sc00003.1.g00270.1.am.mk, Zpz_sc00390.1.g00160.1.am.mk, Zpz_sc11401.1.g00010.1.am.mk, Zpz_sc02386.1.g00070.1.am.mk, Zpz_sc00579.1.g00060.1.am.mk,
Zpz_sc02804.1.g00070.1.am.mkhc, Zpz_sc01406.1.g00090.1.am.mk, Zpz_sc02025.1.g00090.1.sm.mkhc, Zpz_sc02664.1.g00090.1.sm.mk, Zpz_sc01108.1.g00070.1.sm.mk, Zpz_sc00687.1.g00220.1.am.mk, Zpz_sc00158.1.g00080.1.am.mk, Zpz_sc00934.1.g00250.1.am.mk, Zpz_sc00550.1.g00290.1.sm.mk, Zpz_sc04543.1.g00020.1.am.mk, Zpz_sc01623.1.g00100.1.sm.mkhc, Zpz_sc01880.1.g00080.1.sm.mk, Zpz_sc00392.1.g00060.1.am.mk, Zpz_sc00636.1.g00170.1.sm.mkhc, Zpz_sc00311.1.g00040.1.sm.mkhc, Zpz_sc00608.1.g00040.1.am.mk, Zpz_sc01951.1.g00040.1.sm.mkhc, Zpz_sc00046.1.g00930.1.sm.mkhc, Zpz_sc00094.1.g00060.1.am.mk, Zpz_sc02550.1.g00040.1.sm.mk, Zpz_sc04330.1.g00050.1.am.mk, Zpz_sc01182.1.g00030.1.am.mk, Zpz_sc00027.1.g00450.1.sm.mkhc, Zpz_sc00808.1.g00030.1.am.mk, Zpz_sc00346.1.g00300.1.sm.mkhc,
Zpz_sc02955.1.g00030.1.sm.mk, Zpz_sc01368.1.g00100.1.am.mk, Zpz_sc01790.1.g00080.1.am.mk, Zpz_sc00956.1.g00060.1.am.mk, Zpz_sc00093.1.g00070.1.am.mk, Zpz_sc01886.1.g00080.1.am.mk, Zpz_sc01692.1.g00080.1.am.mk, Zpz_sc01932.1.g00090.1.am.mk, Zpz_sc01080.1.g00210.1.sm.mkhc, Zpz_sc00086.1.g00100.1.am.mkhc, Zpz_sc01109.1.g00170.1.am.mk, Zpz_sc03920.1.g00030.1.am.mk, Zpz_sc00003.1.g00530.1.am.mk, Zpz_sc00322.1.g00240.1.sm.mkhc, Zpz_sc03765.1.g00020.1.am.mk, Zpz_sc01118.1.g00120.1.sm.mk, Zpz_sc00073.1.g00080.1.am.mk, Zpz_sc00405.1.g00200.1.am.mk, Zpz_sc00632.1.g00360.1.am.mk, Zpz_sc00137.1.g00220.1.am.mk, Zpz_sc01879.1.g00110.1.am.mk, Zpz_sc03508.1.g00020.1.am.mk, Zpz_sc05366.1.g00030.1.sm.mkhc, Zpz_sc00562.1.g00200.1.sm.mk, Zpz_sc00741.1.g00060.1.am.mk,
Zpz_sc00097.1.g00640.1.am.mk, Zpz_sc05045.1.g00010.1.am.mk, Zpz_sc03632.1.g00050.1.sm.mk, Zpz_sc00072.1.g00460.1.sm.mk, Zpz_sc03539.1.g00050.1.am.mkhc, Zpz_sc04070.1.g00030.1.am.mk, Zpz_sc00013.1.g01180.1.am.mkhc, Zpz_sc00627.1.g00180.1.sm.mkhc, Zpz_sc00015.1.g00150.1.sm.mk, Zpz_sc00957.1.g00050.1.am.mk, Zpz_sc00074.1.g00730.1.am.mk, Zpz_sc01832.1.g00040.1.sm.mk, Zpz_sc00003.1.g01750.1.am.mk, Zpz_sc00603.1.g00190.1.am.mk, Zpz_sc00165.1.g00010.1.sm.mk, Zpz_sc00064.1.g00240.1.am.mk, Zpz_sc00610.1.g00290.1.am.mk, Zpz_sc00158.1.g00510.1.sm.mk, Zpz_sc02688.1.g00130.1.am.mk, Zpz_sc00050.1.g00270.1.am.mk, Zpz_sc00573.1.g00020.1.sm.mk, Zpz_sc03231.1.g00050.1.sm.mk, Zpz_sc00067.1.g00190.1.am.mk, Zpz_sc11540.1.g00010.1.am.mk, Zpz_sc02935.1.g00020.1.am.mk,
Zpz_sc03182.1.g00010.1.am.mk, Zpz_sc01341.1.g00040.1.am.mk, Zpz_sc00818.1.g00060.1.sm.mkhc, Zpz_sc04657.1.g00010.1.am.mk, Zpz_sc04146.1.g00050.1.am.mk, Zpz_sc07457.1.g00010.1.am.mk, Zpz_sc01927.1.g00100.1.sm.mk, Zpz_sc02316.1.g00080.1.am.mk, Zpz_sc02445.1.g00020.1.am.mkhc, Zpz_sc00387.1.g00140.1.sm.mkhc, Zpz_sc03355.1.g00060.1.sm.mk, Zpz_sc01992.1.g00030.1.sm.mkhc, Zpz_sc02046.1.g00040.1.am.mk, Zpz_sc01168.1.g00090.1.am.mk, Zpz_sc02808.1.g00030.1.sm.mkhc, Zpz_sc01805.1.g00030.1.am.mk, Zpz_sc00165.1.g00160.1.sm.mkhc, Zpz_sc02285.1.g00120.1.am.mk, Zpz_sc00104.1.g00320.1.am.mk, Zpz_sc00017.1.g00380.1.sm.mkhc, Zpz_sc00032.1.g00150.1.sm.mkhc, Zpz_sc00116.1.g00110.1.am.mk, Zpz_sc00196.1.g00290.1.sm.mkhc, Zpz_sc00259.1.g00190.1.am.mk, Zpz_sc00162.1.g00170.1.am.mk,
Zpz_sc00027.1.g00860.1.am.mk, Zpz_sc00103.1.g00730.1.am.mk, Zpz_sc00724.1.g00160.1.am.mk, Zpz_sc01054.1.g00010.1.am.mk, Zpz_sc00235.1.g00570.1.sm.mk, Zpz_sc00714.1.g00090.1.sm.mkhc, Zpz_sc00556.1.g00030.1.sm.mk, Zpz_sc02713.1.g00070.1.sm.mkhc, Zpz_sc01978.1.g00120.1.sm.mkhc, Zpz_sc00038.1.g00010.1.am.mk, Zpz_sc03380.1.g00050.1.am.mk, Zpz_sc02997.1.g00080.1.sm.mk, Zpz_sc02317.1.g00180.1.am.mk, Zpz_sc00521.1.g00060.1.am.mkhc, Zpz_sc00136.1.g00030.1.am.mkhc, Zpz_sc01770.1.g00150.1.am.mk, Zpz_sc01046.1.g00040.1.sm.mkhc, Zpz_sc01652.1.g00010.1.sm.mk, Zpz_sc00363.1.g00190.1.sm.mk, Zpz_sc00046.1.g00550.1.sm.mkhc, Zpz_sc01706.1.g00080.1.am.mk, Zpz_sc01610.1.g00210.1.am.mk, Zpz_sc01593.1.g00010.1.am.mk, Zpz_sc03810.1.g00050.1.sm.mk, Zpz_sc00543.1.g00210.1.am.mk,
Zpz_sc00537.1.g00110.1.sm.mk, Zpz_sc01350.1.g00190.1.sm.mk, Zpz_sc00255.1.g00160.1.am.mk, Zpz_sc05045.1.g00020.1.am.mk, Zpz_sc00697.1.g00020.1.sm.mk, Zpz_sc02613.1.g00080.1.am.mk, Zpz_sc01706.1.g00100.1.am.mk, Zpz_sc00855.1.g00220.1.am.mkhc, Zpz_sc00195.1.g00030.1.am.mkhc, Zpz_sc01646.1.g00110.1.sm.mk, Zpz_sc03220.1.g00050.1.am.mk, Zpz_sc01010.1.g00110.1.am.mk, Zpz_sc00105.1.g00350.1.sm.mk, Zpz_sc00062.1.g00050.1.am.mk, Zpz_sc00302.1.g00040.1.am.mk, Zpz_sc00027.1.g00570.1.sm.mkhc, Zpz_sc01120.1.g00150.1.sm.mk, Zpz_sc02242.1.g00140.1.am.mk, Zpz_sc02289.1.g00050.1.am.mk, Zpz_sc00907.1.g00120.1.am.mk, Zpz_sc02489.1.g00020.1.sm.mkhc, Zpz_sc00091.1.g00410.1.am.mkhc, Zpz_sc00832.1.g00080.1.am.mk, Zpz_sc01212.1.g00180.1.am.mk, Zpz_sc03317.1.g00020.1.sm.mk,
Zpz_sc00438.1.g00110.1.sm.mk, Zpz_sc04918.1.g00030.1.sm.mk, Zpz_sc00077.1.g00870.1.sm.mkhc, Zpz_sc00518.1.g00180.1.am.mk, Zpz_sc00148.1.g00710.1.sm.mkhc, Zpz_sc00068.1.g00040.1.am.mk, Zpz_sc05508.1.g00010.1.sm.mkhc, Zpz_sc01113.1.g00050.1.sm.mkhc, Zpz_sc02703.1.g00050.1.am.mk, Zpz_sc00884.1.g00070.1.am.mkhc, Zpz_sc01506.1.g00100.1.sm.mkhc, Zpz_sc00010.1.g00290.1.am.mk, Zpz_sc00278.1.g00130.1.sm.mk, Zpz_sc00444.1.g00310.1.sm.mkhc, Zpz_sc00463.1.g00060.1.sm.mk, Zpz_sc01454.1.g00020.1.sm.mk, Zpz_sc00030.1.g00140.1.sm.mk, Zpz_sc03060.1.g00050.1.sm.mk, Zpz_sc00449.1.g00080.1.sm.mk, Zpz_sc00918.1.g00140.1.sm.mkhc, Zpz_sc01462.1.g00050.1.sm.mk, Zpz_sc00288.1.g00200.1.am.mk, Zpz_sc01405.1.g00140.1.am.mk, Zpz_sc01315.1.g00160.1.am.mk, Zpz_sc01136.1.g00070.1.am.mk,
Zpz_sc01997.1.g00040.1.am.mk, Zpz_sc01467.1.g00140.1.am.mk, Zpz_sc00311.1.g00470.1.am.mk, Zpz_sc01862.1.g00020.1.sm.mk, Zpz_sc00567.1.g00030.1.sm.mk, Zpz_sc02020.1.g00060.1.sm.mk, Zpz_sc00606.1.g00330.1.sm.mkhc, Zpz_sc00027.1.g00360.1.am.mk, Zpz_sc01109.1.g00180.1.am.mk, Zpz_sc00610.1.g00040.1.am.mk, Zpz_sc00050.1.g00900.1.sm.mkhc, Zpz_sc02361.1.g00020.1.sm.mk, Zpz_sc00362.1.g00180.1.am.mk, Zpz_sc00033.1.g00920.1.sm.mk, Zpz_sc00271.1.g00050.1.sm.mk, Zpz_sc00025.1.g00390.1.am.mk, Zpz_sc00109.1.g00690.1.am.mk, Zpz_sc00546.1.g00300.1.sm.mkhc, Zpz_sc00334.1.g00240.1.am.mk, Zpz_sc00218.1.g00180.1.sm.mk, Zpz_sc02136.1.g00020.1.sm.mk, Zpz_sc00327.1.g00030.1.am.mk, Zpz_sc05311.1.g00030.1.am.mk, Zpz_sc05292.1.g00010.1.am.mk, Zpz_sc00567.1.g00120.1.sm.mk,
Zpz_sc03446.1.g00040.1.am.mk, Zpz_sc00017.1.g01410.1.es.mkhc, Zpz_sc01602.1.g00130.1.sm.mk, Zpz_sc00007.1.g01290.1.sm.mk, Zpz_sc00045.1.g00160.1.am.mk, Zpz_sc01965.1.g00010.1.am.mk, Zpz_sc00276.1.g00080.1.am.mk, Zpz_sc01403.1.g00090.1.sm.mk, Zpz_sc00418.1.g00330.1.sm.mk, Zpz_sc03967.1.g00010.1.am.mk, Zpz_sc01137.1.g00020.1.sm.mk, Zpz_sc03637.1.g00030.1.am.mk, Zpz_sc02842.1.g00050.1.am.mk, Zpz_sc00276.1.g00060.1.am.mk, Zpz_sc00530.1.g00220.1.am.mk, Zpz_sc02576.1.g00040.1.am.mk, Zpz_sc00940.1.g00110.1.sm.mk, Zpz_sc00190.1.g00310.1.am.mkhc, Zpz_sc02310.1.g00090.1.am.mk, Zpz_sc04295.1.g00050.1.am.mk, Zpz_sc00058.1.g00620.1.sm.mkhc, Zpz_sc02532.1.g00050.1.es.mkhc, Zpz_sc00039.1.g00800.1.am.mk, Zpz_sc00312.1.g00040.1.am.mk, Zpz_sc00142.1.g00390.1.am.mk,
Zpz_sc02069.1.g00030.1.sm.mkhc, Zpz_sc00627.1.g00170.1.am.mk, Zpz_sc00376.1.g00020.1.am.mk, Zpz_sc02636.1.g00010.1.am.mk, Zpz_sc04295.1.g00040.1.am.mk, Zpz_sc01834.1.g00080.1.am.mk, Zpz_sc00091.1.g00400.1.am.mk, Zpz_sc01770.1.g00040.1.sm.mk, Zpz_sc00114.1.g00180.1.am.mk, Zpz_sc02542.1.g00050.1.am.mk, Zpz_sc00012.1.g00130.1.am.mk, Zpz_sc00819.1.g00010.1.am.mk, Zpz_sc01499.1.g00070.1.am.mk, Zpz_sc01291.1.g00070.1.am.mk, Zpz_sc00091.1.g00670.1.am.mkhc, Zpz_sc00027.1.g00870.1.am.mk, Zpz_sc00003.1.g00280.1.sm.mkhc, Zpz_sc01168.1.g00060.1.sm.mk, Zpz_sc00129.1.g00100.1.sm.mk, Zpz_sc00438.1.g00210.1.sm.mkhc, Zpz_sc05140.1.g00030.1.am.mkhc, Zpz_sc00142.1.g00690.1.sm.mkhc, Zpz_sc00403.1.g00070.1.am.mk, Zpz_sc00499.1.g00190.1.sm.mk, Zpz_sc00062.1.g00620.1.sm.mk,
Zpz_sc03758.1.g00010.1.am.mk, Zpz_sc03208.1.g00050.1.am.mk, Zpz_sc00344.1.g00080.1.am.mkhc, Zpz_sc02452.1.g00030.1.sm.mkhc, Zpz_sc01717.1.g00080.1.sm.mkhc, Zpz_sc00006.1.g00020.1.am.mk, Zpz_sc00661.1.g00340.1.sm.mk, Zpz_sc00152.1.g00170.1.sm.mk, Zpz_sc04320.1.g00010.1.sm.mk, Zpz_sc00113.1.g00200.1.am.mk, Zpz_sc00095.1.g00650.1.sm.mkhc, Zpz_sc00152.1.g00180.1.am.mk, Zpz_sc00164.1.g00200.1.am.mk, Zpz_sc01158.1.g00070.1.sm.mk, Zpz_sc03245.1.g00010.1.sm.mkhc, Zpz_sc01834.1.g00050.1.am.mk, Zpz_sc01545.1.g00040.1.sm.mkhc, Zpz_sc04037.1.g00030.1.sm.mk, Zpz_sc00181.1.g00500.1.am.mk, Zpz_sc00243.1.g00190.1.am.mk, Zpz_sc02033.1.g00080.1.am.mk, Zpz_sc00263.1.g00290.1.sm.mkhc, Zpz_sc00129.1.g00090.1.sm.mk, Zpz_sc00783.1.g00200.1.sm.mk, Zpz_sc04034.1.g00010.1.sm.mk,
Zpz_sc05917.1.g00030.1.am.mkhc, Zpz_sc00010.1.g00140.1.sm.mk, Zpz_sc03195.1.g00020.1.sm.mkhc, Zpz_sc00799.1.g00170.1.sm.mkhc, Zpz_sc04658.1.g00020.1.am.mk, Zpz_sc00115.1.g00140.1.sm.mk, Zpz_sc00920.1.g00030.1.am.mkhc, Zpz_sc00132.1.g00100.1.am.mk, Zpz_sc00661.1.g00370.1.sm.mk, Zpz_sc04195.1.g00050.1.sm.mk, Zpz_sc00181.1.g00520.1.am.mk, Zpz_sc00026.1.g00070.1.am.mk, Zpz_sc00190.1.g00200.1.am.mk, Zpz_sc00001.1.g01470.1.sm.mk, Zpz_sc00876.1.g00160.1.am.mk, Zpz_sc00947.1.g00160.1.sm.mkhc, Zpz_sc03708.1.g00010.1.sm.mkhc, Zpz_sc01331.1.g00240.1.sm.mk, Zpz_sc00357.1.g00230.1.sm.mk, Zpz_sc00606.1.g00340.1.sm.mkhc, Zpz_sc04282.1.g00020.1.am.mk, Zpz_sc00363.1.g00070.1.es.mkhc, Zpz_sc02479.1.g00020.1.am.mk, Zpz_sc03152.1.g00020.1.am.mk, Zpz_sc00067.1.g00290.1.am.mk,
Zpz_sc00338.1.g00080.1.am.mk, Zpz_sc01509.1.g00140.1.am.mk, Zpz_sc02764.1.g00060.1.am.mk, Zpz_sc01625.1.g00070.1.sm.mkhc, Zpz_sc00217.1.g00180.1.sm.mk, Zpz_sc01991.1.g00010.1.sm.mkhc, Zpz_sc00051.1.g00080.1.am.mk, Zpz_sc01264.1.g00030.1.am.mk, Zpz_sc00382.1.g00190.1.am.mk, Zpz_sc03843.1.g00010.1.am.mk, Zpz_sc02912.1.g00100.1.sm.mk, Zpz_sc05071.1.g00010.1.am.mk, Zpz_sc00269.1.g00030.1.am.mk, Zpz_sc00237.1.g00670.1.am.mk, Zpz_sc03152.1.g00030.1.am.mk, Zpz_sc01645.1.g00040.1.am.mk, Zpz_sc06167.1.g00010.1.sm.mk, Zpz_sc01957.1.g00100.1.sm.mkhc, Zpz_sc00547.1.g00180.1.sm.mkhc, Zpz_sc02369.1.g00030.1.am.mkhc, Zpz_sc01638.1.g00080.1.sm.mkhc, Zpz_sc01218.1.g00300.1.am.mk, Zpz_sc02947.1.g00050.1.am.mk, Zpz_sc00534.1.g00230.1.sm.mk, Zpz_sc00002.1.g00120.1.am.mk,
Zpz_sc00821.1.g00010.1.am.mk, Zpz_sc00055.1.g00110.1.am.mk, Zpz_sc00232.1.g00300.1.sm.mk, Zpz_sc02779.1.g00060.1.sm.mkhc, Zpz_sc01285.1.g00100.1.sm.mk, Zpz_sc00628.1.g00050.1.am.mk, Zpz_sc03023.1.g00010.1.sm.mk, Zpz_sc00783.1.g00040.1.sm.mkhc, Zpz_sc02907.1.g00020.1.sm.mk, Zpz_sc00300.1.g00060.1.sm.mkhc, Zpz_sc00173.1.g00090.1.sm.mk, Zpz_sc02016.1.g00030.1.sm.mk, Zpz_sc00029.1.g00940.1.sm.mk, Zpz_sc00385.1.g00370.1.es.mkhc, Zpz_sc00411.1.g00290.1.sm.mkhc, Zpz_sc00765.1.g00060.1.sm.mk, Zpz_sc00003.1.g02020.1.sm.mk, Zpz_sc01743.1.g00030.1.am.mk, Zpz_sc06361.1.g00010.1.am.mk, Zpz_sc03418.1.g00040.1.sm.mk, Zpz_sc00314.1.g00350.1.sm.mk, Zpz_sc00441.1.g00070.1.sm.mkhc, Zpz_sc00391.1.g00320.1.am.mk, Zpz_sc00078.1.g00060.1.am.mk, Zpz_sc00031.1.g00650.1.sm.mk,
Zpz_sc04227.1.g00010.1.am.mk, Zpz_sc01642.1.g00080.1.sm.mkhc, Zpz_sc00988.1.g00050.1.sm.mk, Zpz_sc00670.1.g00090.1.am.mk, Zpz_sc00409.1.g00010.1.am.mk, Zpz_sc00606.1.g00030.1.am.mk, Zpz_sc00250.1.g00050.1.am.mk, Zpz_sc03112.1.g00050.1.am.mk, Zpz_sc00195.1.g00220.1.sm.mkhc, Zpz_sc00358.1.g00120.1.am.mk, Zpz_sc03097.1.g00010.1.sm.mk, Zpz_sc00699.1.g00220.1.sm.mkhc, Zpz_sc01128.1.g00060.1.am.mk, Zpz_sc04818.1.g00010.1.am.mkhc, Zpz_sc00717.1.g00010.1.sm.mk, Zpz_sc02312.1.g00090.1.am.mk, Zpz_sc00595.1.g00180.1.sm.mk, Zpz_sc03328.1.g00040.1.es.mkhc, Zpz_sc01373.1.g00010.1.am.mk, Zpz_sc00045.1.g00300.1.sm.mk, Zpz_sc02559.1.g00030.1.am.mk, Zpz_sc00158.1.g00260.1.sm.mk, Zpz_sc00382.1.g00270.1.am.mk, Zpz_sc00281.1.g00520.1.sm.mk, Zpz_sc00835.1.g00280.1.am.mk,
Zpz_sc04092.1.g00010.1.am.mk, Zpz_sc04992.1.g00010.1.am.mk, Zpz_sc03130.1.g00030.1.sm.mk, Zpz_sc00212.1.g00120.1.am.mk, Zpz_sc00838.1.g00210.1.am.mkhc, Zpz_sc01483.1.g00050.1.am.mkhc, Zpz_sc00363.1.g00140.1.am.mk, Zpz_sc00002.1.g00880.1.am.mk, Zpz_sc00661.1.g00380.1.am.mkhc, Zpz_sc01445.1.g00030.1.am.mk, Zpz_sc01168.1.g00160.1.am.mk, Zpz_sc00400.1.g00030.1.am.mk, Zpz_sc00816.1.g00300.1.am.mk, Zpz_sc00869.1.g00010.1.am.mk, Zpz_sc03179.1.g00040.1.am.mk, Zpz_sc00663.1.g00070.1.sm.mkhc, Zpz_sc00665.1.g00310.1.sm.mk, Zpz_sc01228.1.g00160.1.sm.mk, Zpz_sc03016.1.g00080.1.sm.mkhc, Zpz_sc00091.1.g00770.1.sm.mk, Zpz_sc00327.1.g00100.1.am.mk, Zpz_sc03754.1.g00010.1.sm.mkhc, Zpz_sc01096.1.g00110.1.sm.mkhc, Zpz_sc01680.1.g00100.1.sm.mk, Zpz_sc03253.1.g00060.1.am.mkhc,
Zpz_sc03226.1.g00010.1.am.mk, Zpz_sc00129.1.g00020.1.am.mk, Zpz_sc01229.1.g00160.1.sm.mk, Zpz_sc00187.1.g00380.1.sm.mk, Zpz_sc01868.1.g00040.1.am.mk, Zpz_sc01148.1.g00070.1.sm.mk, Zpz_sc00129.1.g00050.1.am.mk, Zpz_sc03877.1.g00010.1.am.mk, Zpz_sc00370.1.g00080.1.sm.mk, Zpz_sc00097.1.g00580.1.sm.mk, Zpz_sc05343.1.g00010.1.am.mk, Zpz_sc01628.1.g00080.1.am.mk, Zpz_sc01338.1.g00100.1.am.mk, Zpz_sc00358.1.g00230.1.sm.mkhc, Zpz_sc02489.1.g00100.1.am.mk, Zpz_sc00140.1.g00420.1.am.mk, Zpz_sc02479.1.g00080.1.sm.mkhc, Zpz_sc00189.1.g00060.1.am.mkhc, Zpz_sc03926.1.g00030.1.am.mkhc, Zpz_sc02816.1.g00020.1.am.mk, Zpz_sc04387.1.g00030.1.am.mk, Zpz_sc02174.1.g00120.1.sm.mk, Zpz_sc01496.1.g00020.1.am.mk, Zpz_sc00379.1.g00150.1.am.mk, Zpz_sc00029.1.g00470.1.am.mk,
Zpz_sc09153.1.g00010.1.am.mk, Zpz_sc00120.1.g00550.1.am.mkhc, Zpz_sc00586.1.g00170.1.am.mkhc, Zpz_sc00939.1.g00170.1.am.mk, Zpz_sc00536.1.g00120.1.sm.mkhc, Zpz_sc00891.1.g00100.1.sm.mkhc, Zpz_sc02187.1.g00030.1.am.mk, Zpz_sc02469.1.g00060.1.sm.mk, Zpz_sc00731.1.g00040.1.am.mk, Zpz_sc00277.1.g00140.1.am.mkhc, Zpz_sc00725.1.g00220.1.am.mk, Zpz_sc00108.1.g00600.1.am.mk, Zpz_sc05837.1.g00010.1.sm.mk, Zpz_sc00459.1.g00220.1.am.mk, Zpz_sc01143.1.g00090.1.am.mkhc, Zpz_sc00760.1.g00050.1.am.mk, Zpz_sc00416.1.g00180.1.am.mkhc, Zpz_sc02296.1.g00070.1.am.mk, Zpz_sc00831.1.g00190.1.am.mkhc, Zpz_sc00044.1.g00090.1.am.mk, Zpz_sc06081.1.g00010.1.sm.mkhc, Zpz_sc05006.1.g00010.1.sm.mk, Zpz_sc00788.1.g00060.1.am.mk, Zpz_sc00027.1.g00580.1.sm.mk, Zpz_sc02386.1.g00060.1.sm.mk,
Zpz_sc00035.1.g00650.1.am.mk, Zpz_sc00839.1.g00150.1.am.mk, Zpz_sc02262.1.g00070.1.am.mk, Zpz_sc01148.1.g00090.1.am.mkhc, Zpz_sc00091.1.g00430.1.am.mk, Zpz_sc01551.1.g00110.1.am.mk, Zpz_sc03518.1.g00010.1.am.mk, Zpz_sc02859.1.g00010.1.am.mk, Zpz_sc00527.1.g00150.1.am.mk, Zpz_sc01761.1.g00030.1.sm.mk, Zpz_sc00117.1.g00200.1.am.mk, Zpz_sc06381.1.g00030.1.sm.mkhc, Zpz_sc00208.1.g00210.1.sm.mkhc, Zpz_sc00277.1.g00230.1.am.mk, Zpz_sc00919.1.g00270.1.am.mk, Zpz_sc00197.1.g00250.1.am.mk, Zpz_sc00274.1.g00290.1.sm.mk, Zpz_sc04514.1.g00010.1.am.mk, Zpz_sc02509.1.g00070.1.am.mkhc, Zpz_sc00060.1.g00770.1.am.mk, Zpz_sc03253.1.g00070.1.am.mk, Zpz_sc00864.1.g00020.1.sm.mk, Zpz_sc05885.1.g00010.1.am.mkhc, Zpz_sc01369.1.g00180.1.sm.mkhc, Zpz_sc01145.1.g00050.1.am.mk,
Zpz_sc02285.1.g00130.1.sm.mk, Zpz_sc01706.1.g00090.1.am.mk, Zpz_sc01245.1.g00190.1.am.mk, Zpz_sc02395.1.g00150.1.am.mk, Zpz_sc00400.1.g00040.1.am.mk, Zpz_sc03323.1.g00040.1.sm.mk, Zpz_sc00016.1.g00560.1.am.mk, Zpz_sc00660.1.g00050.1.sm.mk, Zpz_sc00174.1.g00400.1.sm.mkhc, Zpz_sc00949.1.g00060.1.es.mkhc, Zpz_sc00459.1.g00180.1.am.mk, Zpz_sc02132.1.g00020.1.am.mk, Zpz_sc00002.1.g01760.1.am.mk, Zpz_sc01210.1.g00180.1.am.mk, Zpz_sc03594.1.g00020.1.sm.mkhc, Zpz_sc00306.1.g00170.1.am.mk, Zpz_sc01805.1.g00020.1.sm.mkhc, Zpz_sc01470.1.g00170.1.sm.mk, Zpz_sc00123.1.g00080.1.am.mk, Zpz_sc00171.1.g00140.1.sm.mkhc, Zpz_sc00502.1.g00030.1.am.mk, Zpz_sc00416.1.g00190.1.sm.mk, Zpz_sc00002.1.g01140.1.am.mk, Zpz_sc06224.1.g00010.1.am.mk, Zpz_sc01585.1.g00080.1.am.mk,
Zpz_sc01760.1.g00160.1.am.mk, Zpz_sc00139.1.g00070.1.am.mk, Zpz_sc00301.1.g00340.1.sm.mk, Zpz_sc00763.1.g00170.1.sm.mk, Zpz_sc02133.1.g00030.1.am.mk, Zpz_sc00046.1.g00410.1.sm.mk, Zpz_sc00450.1.g00120.1.am.mk, Zpz_sc01179.1.g00130.1.am.mk, Zpz_sc01056.1.g00170.1.am.mk, Zpz_sc00099.1.g00320.1.sm.mk, Zpz_sc01819.1.g00080.1.sm.mk, Zpz_sc01502.1.g00070.1.am.mk, Zpz_sc00015.1.g00140.1.sm.mk, Zpz_sc05766.1.g00020.1.am.mk, Zpz_sc00066.1.g00190.1.am.mk, Zpz_sc05610.1.g00010.1.sm.mkhc, Zpz_sc00951.1.g00140.1.sm.mk, Zpz_sc00143.1.g00490.1.sm.mkhc, Zpz_sc00242.1.g00490.1.sm.mk, Zpz_sc00279.1.g00070.1.am.mk, Zpz_sc00548.1.g00270.1.am.mk, Zpz_sc03754.1.g00020.1.am.mk, Zpz_sc00537.1.g00100.1.am.mk, Zpz_sc06363.1.g00010.1.am.mk, Zpz_sc00788.1.g00050.1.sm.mk,
Zpz_sc01636.1.g00020.1.am.mk, Zpz_sc00891.1.g00110.1.am.mk, Zpz_sc00105.1.g00130.1.sm.mkhc, Zpz_sc01419.1.g00150.1.am.mk, Zpz_sc03848.1.g00010.1.sm.mkhc, Zpz_sc01282.1.g00160.1.sm.mk, Zpz_sc01894.1.g00130.1.am.mk, Zpz_sc00392.1.g00050.1.am.mk, Zpz_sc00158.1.g00310.1.sm.mkhc, Zpz_sc03248.1.g00010.1.sm.mk

Regulon: Zpz_sc00026.1.g00780.1.am.mkhc targets
